MapMan bin: Nutrient uptake > metal homeostasis > copper > uptake transport > copper transporter (COPT)
Species: Solanum lycopersicum
Database: MapMan bin assignment (PLAZA 5.0)
Identifier: 25.4.3.2.1
Parent bin: Nutrient uptake > metal homeostasis > copper > uptake transport

Genes assigned to this bin (8):
LOC101244986 LOC101247486 LOC101260645 LOC138338268 Solyc06g005825.1 Solyc08g006250.2 Solyc09g011665.1 Solyc10g084980.3
